Organism: Candidatus Pelagibacter IMCC9063, genome GCF_000195085.1 (Alphaproteobacteria); 1 of 37 orthologous groups of one pathway present.

- MltE, Lytic murein transglycosylase or regulatory protein (may contain LysM/invasin domain), includes type III secretion system proteins IagB/IpgF/YsaH (COG0741): SAR11G3_RS05535 (WP_013695817.1, 754 aa)
Not found in this genome: FlgN (COG3418), LcrH (COG6021), LcrQ (COG6030), SctA (COG6009), SctB (COG6010), SctD (COG6011), SctE (COG5613), SctF (COG6012), SctG (COG3126), SctI (COG6013), SctJ (COG4669), SctK (COG6014), SctL (COG1317), SctN (COG1157), SctO (COG6015), SctP (COG6016), SctQ (COG1886), SctR (COG4790), SctS (COG4794), SctT (COG4791), SctU (COG4792), SctV (COG4789), SctW (COG6017), SycN (COG6023), TyeA (COG6024), YlqH (COG2257), YopE (COG6025), YopH (COG5599), YopM (COG4886), YopP (COG6026), YopR (COG6028), YopT (COG6029), YscB (COG6020), YscE (COG6019), YscG (COG6018), YscX (COG6022)

Pathway or system: Type III secretion system.
